DNA replication in Imhoffiella purpurea

Class: Genetic information processing. Proteins placed by automatic annotation (unreviewed entries).

Member: ribonucleoside-diphosphate reductase (EC 1.17.4.1). Genes: D779_0094 (W9VA61)
  a 2'-deoxyribonucleoside 5'-diphosphate + [thioredoxin]-disulfide + H2O = a ribonucleoside 5'-diphosphate + [thioredoxin]-dithiol [RHEA:23252]
Other members. Genes: D779_3012 (W9VUJ8)
